Pathway: Efferocytosis - Burkholderia seminalis
KEGG pathway bsem04148
Organism: Burkholderia seminalis (Prokaryotes > Bacteria > Betaproteobacteria > Burkholderia)
The steps and any description are KEGG's general ones. This genome's genes are matched to them by orthology.
Class: Cellular Processes > Transport and catabolism

Genes
- WJ12_25470: ornithine decarboxylase [K01581; EC 4.1.1.17]
- WJ12_01890: ubiquinol-cytochrome c reductase iron-sulfur subunit [K00411; EC 7.1.1.8]
